Organism: Digitaria exilis
Source: MapMan bin assignment (PLAZA 5.0)

Genes assigned to this bin (5):
Dexi4B01G0013720, Dexi5B01G0016590, Dexi7A01G0013960, Dexi7B01G0014810, DexiUA01G0022820

MapMan bin: Protein biosynthesis > organelle machinery > translation elongation > elongation factor (EF-G)
Identifier: 17.7.4.3
Parent bin: Protein biosynthesis > organelle machinery > translation elongation
